A KEGG organism pathway
Organism: Micromonospora aurantiaca (Prokaryotes > Bacteria > Actinomycetota > Micromonospora)
Genes are placed on KEGG's reference pathway by orthology. The organism may not use every step.

## Interactions and regulation (reference wiring, genes placed by orthology)
* Key: -> activation, -| inhibition, => induced expression, =| repressed expression, --- binding, -+- dissociation, ..> indirect effect, -/- lost interaction, ... state change.
* Orthophosphate is linked to the complex of Micau_5726 [pstB] + Micau_5725 [pstA] + Micau_5724 [pstC] + Micau_5723 [pstS] (relation type not given)
* Teichoic acid is linked to the complex of Micau_2082 [tagH] + Micau_2083 [tagG] (relation type not given)
* Alkanesulfonate is linked to the complex of Micau_3587 [ssuB]/Micau_5299 [ssuB] + Micau_3586 [ssuC]/Micau_5300 [ssuC] + Micau_3585 [ssuA]/Micau_5298 [ssuA] (relation type not given)
* Hemine is linked to the complex of Micau_3734 [hrtA]/Micau_3925 [hrtA] + Micau_3926 [hrtB]/Micau_3733 [hrtB] (relation type not given)
* Spermidine/Putrescine is linked to the complex of Micau_0965 [potA] + Micau_0966 [potB] + Micau_0967 [potC] + Micau_0964 [potD] (relation type not given)
* Fe3+ is linked to the complex of Micau_3787 [afuC] + Micau_3786 [afuB] + Micau_3788 [afuA] (relation type not given)
* Molybdate is linked to the complex of Micau_3617 [modC] + Micau_3618 [modB] + Micau_3619 [modA] (relation type not given)
* L-Glutamate is linked to the complex of Micau_1541 [gluA] + Micau_1538 [gluD] + Micau_1539 [gluC] + Micau_1540 [gluB] (relation type not given)
* Maltose/Maltodextrin is linked to Micau_5803 [msmX]/Micau_4176 [msmX]/Micau_0529 [msmX] (relation type not given)
* Betaine/Choline/L-Proline is linked to the complex of Micau_5866 [opuA] + Micau_5864 [opuBD]/Micau_5865 [opuBD] + Micau_5863 [opuC] (relation type not given)
* Galactose oligosaccharide/Cyclomaltodextrin/Maltodextrin is linked to the complex of Micau_5803 [msmX]/Micau_4176 [msmX]/Micau_0529 [msmX] + Micau_0771 [ganQ] + Micau_0770 [ganP] + Micau_0769 [cycB] (relation type not given)
* L-Valine/L-Leucine/L-Isoleucine is linked to the complex of Micau_3573 [livF]/Micau_4387 [livF]/Micau_5600 [livF] + Micau_5601 [livG] group (Micau_5601 [livG], Micau_3574 [livG], Micau_4388 [livG], Micau_4097 [livG]) + Micau_3571 [livM] group (Micau_3571 [livM], Micau_4389 [livM], Micau_4098 [livM], Micau_5598 [livM]) + Micau_4099 [livH] group (Micau_4099 [livH], Micau_5599 [livH], Micau_3572 [livH], Micau_4390 [livH]) + Micau_4101 [livK] group (Micau_4101 [livK], Micau_5602 [livK], Micau_5475 [livK], Micau_6231 [livK], Micau_0792 [livK], Micau_4391 [livK], Micau_3570 [livK], Micau_0230 [livK]) (relation type not given)
* Melibiose/Raffinose/Isomaltotriose is linked to the complex of Micau_5803 [msmX]/Micau_4176 [msmX]/Micau_0529 [msmX] + Micau_3641 [msmG] + Micau_3642 [msmF] + Micau_3643 [msmE] (relation type not given)
* Mannitol/D-Sorbitol is linked to Micau_5803 [msmX]/Micau_4176 [msmX]/Micau_0529 [msmX] (relation type not given)
* Sucrose/Maltose/alpha,alpha-Trehalose is linked to the complex of Micau_5041 [aglE] + Micau_5803 [msmX]/Micau_4176 [msmX]/Micau_0529 [msmX] + Micau_5043 [aglG] + Micau_5042 [aglF] (relation type not given)
* Aldotetraouronic acid is linked to the complex of Micau_3606 [lplC]/Micau_3917 [lplC] + Micau_3607 [lplB]/Micau_3916 [lplB] + Micau_3608 [lplA]/Micau_3918 [lplA] (relation type not given)
* Oligopeptide is linked to the complex of Micau_5404 [oppF]/Micau_5389 [oppF] + Micau_5405 [oppD]/Micau_5388 [oppD] + Micau_5406 [oppC]/Micau_5387 [oppC] + Micau_5407 [oppB]/Micau_5386 [oppB] + Micau_5408 [oppA]/Micau_5385 [oppA] (relation type not given)
* alpha,alpha-Trehalose/Maltose is linked to the complex of Micau_4177 [thuG] + Micau_4178 [thuF] + Micau_4179 [thuE] (relation type not given)
* N-Acetyl-D-glucosamine is linked to the complex of Micau_4205 [ngcG]/Micau_4212 [ngcG] + Micau_4206 [ngcF]/Micau_4213 [ngcF] + Micau_4214 [ngcE]/Micau_4207 [ngcE] (relation type not given)
* Cellobiose is linked to the complex of Micau_5803 [msmX]/Micau_4176 [msmX]/Micau_0529 [msmX] + Micau_5687 [cebG]/Micau_1281 [cebG]/Micau_1664 [cebG] + Micau_5686 [cebF]/Micau_1280 [cebF]/Micau_1663 [cebF] + Micau_5685 [cebE]/Micau_1279 [cebE]/Micau_1662 [cebE] (relation type not given)
* alpha-1,5-L-Arabinobiose/alpha-1,5-L-Arabinotriose/alpha-1,5-L-Arabinotetraose is linked to Micau_5803 [msmX]/Micau_4176 [msmX]/Micau_0529 [msmX] (relation type not given)
* Chitobiose is linked to the complex of Micau_4857 [dasC] + Micau_4858 [dasB] + Micau_4859 [dasA] + Micau_5803 [msmX]/Micau_4176 [msmX]/Micau_0529 [msmX] (relation type not given)
* Coelichelin/Fe-enterobactin is linked to the complex of Micau_2163 [fagD] + Micau_2160 [fepD] + Micau_2162 [fepC] + Micau_2161 [fepG] (relation type not given)
* Fe(III)hydroxamate is linked to the complex of Micau_2592 [fhuD] + Micau_2593 [fhuB] + Micau_2591 [fhuC] (relation type not given)
* D-Glucose/D-Mannose is linked to Micau_5803 [msmX]/Micau_4176 [msmX]/Micau_0529 [msmX] (relation type not given)
* Adenosine/Inosine/Uridine is linked to the complex of Micau_0774 [bmpA] + Micau_0777 [nupC] + Micau_0775 [nupA] + Micau_0776 [nupB] (relation type not given)
* Zinc cation is linked to the complex of Micau_4822 [znuC] + Micau_4823 [znuB] + Micau_4821 [znuA] (relation type not given)
* D-Xylose is linked to the complex of Micau_5434 [xylG] + Micau_5435 [xylH] + Micau_5433 [xylF] (relation type not given)
* AI-2/D-Ribose/D-Xylose is linked to the complex of Micau_4789 [rbsA] + Micau_4788 [rbsC]/Micau_1965 [rbsC]/Micau_3762 [rbsC] + Micau_4787 [rbsB]/Micau_1962 [rbsB]/Micau_3764 [rbsB] (relation type not given)
* D-Galactofuranose is linked to the complex of Micau_3677 [ytfQ] + Micau_3676 [ytfR] + Micau_3674 [ytfT]/Micau_3675 [ytfT] (relation type not given)
* Cobalt ion is linked to the complex of Micau_1189 [cbiQ] + Micau_1187 [cbiM] + Micau_1190 [cbiO] + Micau_1188 [cbiN] (relation type not given)
* Nickel is linked to the complex of Micau_1189 [cbiQ] + Micau_1187 [cbiM] + Micau_1190 [cbiO] (relation type not given)
* Biotin is linked to Micau_3931 [ecfT]/Micau_4833 [ecfT] (relation type not given)

## Genes
* Micau_3585: aliphatic sulfonates family ABC transporter, periplasmic ligand-binding protein [K15553]
* Micau_5298: aliphatic sulfonates family ABC transporter, periplasmic ligand-binding protein [K15553]
* Micau_3586: binding-protein-dependent transport systems inner membrane component [K15554]
* Micau_5300: binding-protein-dependent transport systems inner membrane component [K15554]
* Micau_3587: ABC transporter related [K15555; EC 7.6.2.14]
* Micau_5299: ABC transporter related [K15555; EC 7.6.2.14]
* Micau_3619: molybdenum ABC transporter, periplasmic molybdate-binding protein [K02020]
* Micau_3618: molybdate ABC transporter, inner membrane subunit [K02018]
* Micau_3617: ABC transporter related [K02017; EC 7.3.2.5]
* Micau_3788: iron ABC transporter substrate-binding protein [K02012]
* Micau_3786: binding-protein-dependent transport systems inner membrane component [K02011]
* Micau_3787: ABC transporter related [K02010; EC 7.2.2.7]
* Micau_0964: extracellular solute-binding protein family 1 [K11069]
* Micau_0967: binding-protein-dependent transport systems inner membrane component [K11070]
* Micau_0966: binding-protein-dependent transport systems inner membrane component [K11071]
* Micau_0965: ABC transporter related [K11072; EC 7.6.2.11]
* Micau_5863: Substrate-binding region of ABC-type glycine betaine transport system [K05845]
* Micau_5864: binding-protein-dependent transport systems inner membrane component [K05846]
* Micau_5865: binding-protein-dependent transport systems inner membrane component [K05846]
* Micau_5866: ABC transporter related [K05847; EC 7.6.2.9]
* Micau_5803: ABC transporter related [K10112; EC 7.5.2.-]
* Micau_4176: ABC transporter related [K10112; EC 7.5.2.-]
* Micau_0529: ABC transporter related [K10112; EC 7.5.2.-]
* Micau_0769: extracellular solute-binding protein family 1 [K15770]
* Micau_0770: binding-protein-dependent transport systems inner membrane component [K15771]
* Micau_0771: binding-protein-dependent transport systems inner membrane component [K15772]
* Micau_3643: extracellular solute-binding protein family 1 [K10117]
* Micau_3642: binding-protein-dependent transport systems inner membrane component [K10118]
* Micau_3641: binding-protein-dependent transport systems inner membrane component [K10119]
* Micau_5041: extracellular solute-binding protein family 1 [K10232]
* Micau_5042: binding-protein-dependent transport systems inner membrane component [K10233]
* Micau_5043: binding-protein-dependent transport systems inner membrane component [K10234]
* Micau_3608: extracellular solute-binding protein family 1 [K17318]
* Micau_3918: extracellular solute-binding protein family 1 [K17318]
* Micau_3607: binding-protein-dependent transport systems inner membrane component [K17319]
* Micau_3916: binding-protein-dependent transport systems inner membrane component [K17319]
* Micau_3606: binding-protein-dependent transport systems inner membrane component [K17320]
* Micau_3917: binding-protein-dependent transport systems inner membrane component [K17320]
* Micau_4179: extracellular solute-binding protein family 1 [K10236]
* Micau_4178: binding-protein-dependent transport systems inner membrane component [K10237]
* Micau_4177: binding-protein-dependent transport systems inner membrane component [K10238]
* Micau_4214: extracellular solute-binding protein family 1 [K10200]
* Micau_4207: extracellular solute-binding protein family 1 [K10200]
* Micau_4206: binding-protein-dependent transport systems inner membrane component [K10201]
* Micau_4213: binding-protein-dependent transport systems inner membrane component [K10201]
* Micau_4205: binding-protein-dependent transport systems inner membrane component [K10202]
* Micau_4212: binding-protein-dependent transport systems inner membrane component [K10202]
* Micau_5685: extracellular solute-binding protein family 1 [K10240]
* Micau_1279: extracellular solute-binding protein family 1 [K10240]
* Micau_1662: extracellular solute-binding protein family 1 [K10240]
* Micau_5686: binding-protein-dependent transport systems inner membrane component [K10241]
* Micau_1280: binding-protein-dependent transport systems inner membrane component [K10241]
* Micau_1663: binding-protein-dependent transport systems inner membrane component [K10241]
* Micau_5687: binding-protein-dependent transport systems inner membrane component [K10242]
* Micau_1281: binding-protein-dependent transport systems inner membrane component [K10242]
* Micau_1664: binding-protein-dependent transport systems inner membrane component [K10242]
* Micau_4859: extracellular solute-binding protein family 1 [K17329]
* Micau_4858: binding-protein-dependent transport systems inner membrane component [K17330]
* Micau_4857: binding-protein-dependent transport systems inner membrane component [K17331]
* Micau_3683: xylose ABC transporter, substrate-binding protein [K10546]
* Micau_3681: inner-membrane translocator [K10547]
* Micau_3682: ABC transporter related [K10548; EC 7.5.2.-]
* Micau_0774: basic membrane lipoprotein [K07335]
* Micau_0776: inner-membrane translocator [K23535]
* Micau_0777: inner-membrane translocator [K23536]
* Micau_0775: ABC transporter related [K23537]
* Micau_4787: periplasmic binding protein/LacI transcriptional regulator [K10439]
* Micau_1962: periplasmic binding protein/LacI transcriptional regulator [K10439]
* Micau_3764: ABC-type sugar transport system periplasmic component-like [K10439]
* Micau_4788: inner-membrane translocator [K10440]
* Micau_1965: inner-membrane translocator [K10440]
* Micau_3762: inner-membrane translocator [K10440]
* Micau_4789: ABC transporter related [K10441; EC 7.5.2.7]
* Micau_3677: periplasmic binding protein/LacI transcriptional regulator [K23508]
* Micau_3674: inner-membrane translocator [K23509]
* Micau_3675: inner-membrane translocator [K23509]
* Micau_3676: ABC transporter related [K10820; EC 7.5.2.9]
* Micau_5433: hypothetical protein [K10543]
* Micau_5435: inner-membrane translocator [K10544]
* Micau_5434: ABC transporter related [K10545; EC 7.5.2.10]
* Micau_5723: phosphate ABC transporter, periplasmic phosphate-binding protein [K02040]
* Micau_5724: phosphate ABC transporter, inner membrane subunit PstC [K02037]
* Micau_5725: phosphate ABC transporter, inner membrane subunit PstA [K02038]
* Micau_5726: phosphate ABC transporter, ATPase subunit [K02036; EC 7.3.2.1]
* Micau_1540: extracellular solute-binding protein family 3 [K10005]
* Micau_1539: polar amino acid ABC transporter, inner membrane subunit [K10006]
* Micau_1538: polar amino acid ABC transporter, inner membrane subunit [K10007]
* Micau_1541: ABC transporter related [K10008; EC 7.4.2.1]
* Micau_4101: Extracellular ligand-binding receptor [K01999]
* Micau_5602: Extracellular ligand-binding receptor [K01999]
* Micau_5475: Extracellular ligand-binding receptor [K01999]
* Micau_6231: extracellular ligand-binding receptor [K01999]
* Micau_0792: Extracellular ligand-binding receptor [K01999]
* Micau_4391: Extracellular ligand-binding receptor [K01999]
* Micau_3570: Extracellular ligand-binding receptor [K01999]
* Micau_0230: Extracellular ligand-binding receptor [K01999]
* Micau_4099: inner-membrane translocator [K01997]
* Micau_5599: inner-membrane translocator [K01997]
* Micau_3572: inner-membrane translocator [K01997]
* Micau_4390: inner-membrane translocator [K01997]
* Micau_3571: inner-membrane translocator [K01998]
* Micau_4389: inner-membrane translocator [K01998]
* Micau_4098: inner-membrane translocator [K01998]
* Micau_5598: inner-membrane translocator [K01998]
* Micau_5601: ABC transporter related [K01995]
* Micau_3574: ABC transporter related [K01995]
* Micau_4388: ABC transporter related [K01995]
* Micau_4097: ABC transporter related [K01995]
* Micau_3573: ABC transporter related [K01996]
* Micau_4387: ABC transporter related [K01996]
* Micau_5600: ABC transporter related [K01996]
* Micau_5408: extracellular solute-binding protein family 5 [K15580]
* Micau_5385: extracellular solute-binding protein family 5 [K15580]
* Micau_5407: binding-protein-dependent transport systems inner membrane component [K15581]
* Micau_5386: binding-protein-dependent transport systems inner membrane component [K15581]
* Micau_5406: binding-protein-dependent transport systems inner membrane component [K15582]
* Micau_5387: binding-protein-dependent transport systems inner membrane component [K15582]
* Micau_5405: oligopeptide/dipeptide ABC transporter, ATPase subunit [K15583]
* Micau_5388: oligopeptide/dipeptide ABC transporter, ATPase subunit [K15583]
* Micau_5404: oligopeptide/dipeptide ABC transporter, ATPase subunit [K10823]
* Micau_5389: oligopeptide/dipeptide ABC transporter, ATPase subunit [K10823]
* Micau_2163: periplasmic binding protein [K25286]
* Micau_2160: transport system permease protein [K23186]
* Micau_2161: transport system permease protein [K23187]
* Micau_2162: ABC transporter related [K23188; EC 7.2.2.17, 7.2.2.-]
* Micau_2592: periplasmic binding protein [K23227]
* Micau_2593: transport system permease protein [K23228]
* Micau_2591: ABC transporter related [K10829; EC 7.2.2.16]
* Micau_4821: periplasmic solute binding protein [K09815]
* Micau_4823: ABC-3 protein [K09816]
* Micau_4822: ABC transporter related [K09817; EC 7.2.2.20]
* Micau_1188: hypothetical protein [K02009]
* Micau_1187: cobalamin (vitamin B12) biosynthesis CbiM protein [K02007]
* Micau_1189: cobalt ABC transporter, inner membrane subunit CbiQ [K02008]
* Micau_1190: cobalt ABC transporter, ATPase subunit [K02006]
* Micau_3931: cobalt transport protein [K16785]
* Micau_4833: cobalt transport protein [K16785]
* Micau_2083: ABC-2 type transporter [K09692]
* Micau_2082: ABC transporter related [K09693; EC 7.5.2.4]
* Micau_3926: protein of unknown function DUF214 [K09813]
* Micau_3733: protein of unknown function DUF214 [K09813]
* Micau_3734: ABC transporter related [K09814; EC 7.6.2.-]
* Micau_3925: ABC transporter related [K09814; EC 7.6.2.-]
* Micau_1024: protein of unknown function DUF214 [K09811]
* Micau_1023: cell division ATP-binding protein FtsE [K09812]
* Micau_0823: ABC transporter related [K18887]
* Micau_0822: ABC transporter transmembrane region [K18888]
* Micau_0797: ABC transporter, CydDC cysteine exporter (CydDC-E) family, permease/ATP-binding protein CydC [K16012]
* Micau_0798: ABC transporter, CydDC cysteine exporter (CydDC-E) family, permease/ATP-binding protein CydD [K16013]
* Micau_4690: ABC transporter related [K18230]

This pathway is ABC transporters - Micromonospora aurantiaca.
KEGG pathway mau02010
Class: Environmental Information Processing > Membrane transport

The ATP-binding cassette (ABC) transporters form one of the largest known protein families, and are widespread in bacteria, archaea, and eukaryotes. They couple ATP hydrolysis to active transport of a wide variety of substrates such as ions, sugars, lipids, sterols, peptides, proteins, and drugs. The structure of a prokaryotic ABC transporter usually consists of three components; typically two integral membrane proteins each having six transmembrane segments, two peripheral proteins that bind and hydrolyze ATP, and a periplasmic (or lipoprotein) substrate-binding protein. Many of the genes for the three components form operons as in fact observed in many bacterial and archaeal genomes. On the other hand, in a typical eukaryotic ABC transporter, the membrane spanning protein and the ATP-binding protein are fused, forming a multi-domain protein with the membrane-spanning domain (MSD) and the nucleotide-binding domain (NBD).
